1-deoxy-D-xylulose 5-phosphate biosynthesis in Extensimonas vulgaris

Class: Metabolic intermediate biosynthesis. Proteins placed by automatic annotation (unreviewed entries).

Sub-pathway: 1-deoxy-D-xylulose 5-phosphate from D-glyceraldehyde 3-phosphate and pyruvate
Step 1 of 1: 1-deoxy-D-xylulose-5-phosphate synthase (EC 2.2.1.7). Genes: dxs (DFR45_102287, A0A369AP38)
  D-glyceraldehyde 3-phosphate + pyruvate + H(+) = 1-deoxy-D-xylulose 5-phosphate + CO2 [RHEA:12605]
